# Cell wall organisation > cellulose > cellulose-hemicellulose network assembly

Organism: Marchantia polymorpha
Source: MapMan bin assignment (MapMan store resource 538)

Cell wall organisation > cellulose > cellulose-hemicellulose network assembly > regulatory protein (CTL) (1):
mapoly0062s0074

Cell wall organisation > cellulose > cellulose-hemicellulose network assembly > regulatory protein (COB) (3):
- mapoly0057s0007
- mapoly0001s0227
- mapoly0001s0100

Cell wall organisation > cellulose > cellulose-hemicellulose network assembly > regulatory protein (KOBITO) (2):
- mapoly0079s0068
- mapoly0154s0003

Identifier: 21.1.2
Parent bin: Cell wall organisation > cellulose
Child terms with annotated genes: Cell wall organisation > cellulose > cellulose-hemicellulose network assembly > regulatory protein (CTL) (1); Cell wall organisation > cellulose > cellulose-hemicellulose network assembly > regulatory protein (COB) (3); Cell wall organisation > cellulose > cellulose-hemicellulose network assembly > regulatory protein (KOBITO) (2)
